Glycerophospholipid metabolism in Desulfoscipio gibsoniae DSM 7213

Class: Membrane lipid metabolism. Proteins placed by automatic annotation (unreviewed entries).

Member: glycerol-3-phosphate dehydrogenase [NAD(P)(+)] (EC 1.1.1.94); glycerol-3-phosphate dehydrogenase (NAD(+)) (EC 1.1.1.8). Genes: gpsA (Desgi_2532, R4KFI4)
  sn-glycerol 3-phosphate + NAD(+) = dihydroxyacetone phosphate + NADH + H(+) [RHEA:11092]
  sn-glycerol 3-phosphate + NADP(+) = dihydroxyacetone phosphate + NADPH + H(+) [RHEA:11096]
